Lipid metabolism > fatty acid biosynthesis > plastidial fatty acid synthase (ptFAS) system > termination of fatty acid chains > oleoyl-ACP thioesterase (FATA)
Ceratophyllum demersum, MapMan bin assignment (PLAZA 5.0)

Identifier: 5.1.4.7.1
Parent bin: Lipid metabolism > fatty acid biosynthesis > plastidial fatty acid synthase (ptFAS) system > termination of fatty acid chains

Genes assigned to this bin (2):
- CDE05G1054
- CDE05G1283
